Glutamate metabolism in Shewanella woodyi ATCC 51908
Subsystem of AGORA2 Shewanella woodyi ATCC 51908, a genome-scale metabolic model of Shewanella woodyi ATCC 51908, version 2.01. It holds 10 reactions and 12 genes.

1. glutamate racemase, EC 5.1.1.3
   D-Glutamate <-> L-glutamate  (cytosol)
   Genes: Shewanella_woodyi_ATCC_51908__.RAST.CDS.4972

2. 4-aminobutyrate transaminase, EC 2.6.1.19
   4-Aminobutanoate + 2-Oxoglutarate <-> L-glutamate + Succinic semialdehyde  (cytosol)
   Genes: Shewanella_woodyi_ATCC_51908__.RAST.CDS.4085

3. L-Alanine Transaminase, EC 2.6.1.2
   2-Oxoglutarate + L-alanine <-> L-glutamate + Pyruvate  (cytosol)

4. Glutamine Synthetase, EC 6.3.1.2
   ATP + L-glutamate + Ammonium -> ADP + L-glutamine + H+ + phosphate  (cytosol)
   Genes: Shewanella_woodyi_ATCC_51908__.RAST.CDS.4904

5. glutaminase, EC 1.4.1.13, 1.4.7.1, 3.5.1.2, 3.5.1.38, 4.3.3.6, 6.3.4.2, 6.3.5.2, 6.3.5.4, 6.3.5.5
   L-glutamine + H2O -> L-glutamate + Ammonium  (cytosol)
   Genes: Shewanella_woodyi_ATCC_51908__.RAST.CDS.1413

6. Glutamate Decarboxylase, EC 4.1.1.15
   L-glutamate + H+ -> 4-Aminobutanoate + CO2  (cytosol)
   Genes: Shewanella_woodyi_ATCC_51908__.RAST.CDS.5006 or Shewanella_woodyi_ATCC_51908__.RAST.CDS.3314

7. glutamate dehydrogenase (NAD), EC 1.4.1.4
   L-glutamate + H2O + NAD+ -> 2-Oxoglutarate + H+ + NADH + Ammonium  (cytosol)
   Genes: Shewanella_woodyi_ATCC_51908__.RAST.CDS.2269

8. L-Glutamate:NADP+ oxidoreductase (transaminating), EC 1.4.1.13
   2 L-glutamate + NADP+ <-> 2-Oxoglutarate + L-glutamine + H+ + NADPH  (cytosol)
   Genes: (Shewanella_woodyi_ATCC_51908__.RAST.CDS.1301 or Shewanella_woodyi_ATCC_51908__.RAST.CDS.1214) and (Shewanella_woodyi_ATCC_51908__.RAST.CDS.1302 or Shewanella_woodyi_ATCC_51908__.RAST.CDS.3176)

9. 1-pyrroline-5-carboxylate dehydrogenase, EC 1.5.1.12
   1-Pyrroline-5-carboxylate + 2 H2O + NAD+ -> L-glutamate + H+ + NADH  (cytosol)
   Genes: Shewanella_woodyi_ATCC_51908__.RAST.CDS.760

10. 1-pyrroline-5-carboxylate dehydrogenase, EC 1.5.1.12
   L-Glutamate 5-semialdehyde + H2O + NAD+ -> L-glutamate + 2 H+ + NADH  (cytosol)
   Genes: Shewanella_woodyi_ATCC_51908__.RAST.CDS.760

Genes: Shewanella_woodyi_ATCC_51908__.RAST.CDS.4085, Shewanella_woodyi_ATCC_51908__.RAST.CDS.4904, Shewanella_woodyi_ATCC_51908__.RAST.CDS.5006, Shewanella_woodyi_ATCC_51908__.RAST.CDS.3314, Shewanella_woodyi_ATCC_51908__.RAST.CDS.2269, Shewanella_woodyi_ATCC_51908__.RAST.CDS.1413, Shewanella_woodyi_ATCC_51908__.RAST.CDS.1301, Shewanella_woodyi_ATCC_51908__.RAST.CDS.1214, Shewanella_woodyi_ATCC_51908__.RAST.CDS.1302, Shewanella_woodyi_ATCC_51908__.RAST.CDS.3176, Shewanella_woodyi_ATCC_51908__.RAST.CDS.4972, Shewanella_woodyi_ATCC_51908__.RAST.CDS.760